Photosynthesis > photophosphorylation > photosystem I > PS-I complex > apoprotein component PsaB
Cenchrus purpureus, MapMan bin assignment (PLAZA 5.0)

Identifier: 1.1.4.2.2
Parent bin: Photosynthesis > photophosphorylation > photosystem I > PS-I complex

Genes assigned to this bin (1):
- GWHGAORA054663
